# Fatty acid desaturase 2 (Delta(6)-fatty-acid desaturase fat-3, fat-3, UniProt O61388)

Organism: Caenorhabditis elegans
EC: 1.14.19.-

## Reactions catalysed
α-Linolenic acid => Stearidonic acid
Linoleic acid => γ-Linolenic acid
Tetracosapentaenoic acid (24:5n-3) => Tetracosahexaenoic acid
Tetracosatetraenoic acid (24:4n-6) => Tetracosapentaenoic acid (24:5n-6)

## Function
Delta(6) fatty acid desaturase that acts on a range of substrates. Catalyzes the desaturation of linoleic acid (Delta(9,12)-18:2, or C18:2(n-6)) to gamma-linolenic acid (Delta(6,9,12)-18:3, or C18:3(n-6)) (PubMed:11972048, PubMed:9480865). Plays a role in synaptic vesicle recycling by regulating synaptojanin unc-26 localization at synapses (PubMed:18094048).